Pathway: Fc gamma R-mediated phagocytosis - Sciurus carolinensis (gray squirrel)
KEGG pathway ncar04666
Organism: Sciurus carolinensis (gray squirrel) (Eukaryotes > Animals > Mammals > Rodents)
Genes are placed on KEGG's reference pathway by orthology. The organism may not use every step.
Class: Organismal Systems > Immune system

## Interactions and regulation (reference wiring, genes placed by orthology)
- Ptprc activates Hck/Lyn by dephosphorylation.
- Hck/Lyn activates Fcgr1a, Fcgr2a, 124993198 [FCGR3] and Gab2/124973074 [GAB2] by phosphorylation.
- Gab2/124973074 [GAB2] binds Pik3cd group (Pik3cd, Pik3cb, Pik3ca, Pik3r2, Pik3r1).
- Pik3cd group activates Plcg1/Plcg2 by binding.
- Pik3cd group indirectly activates the complex of Dnm2 + Bin1/Amph.
- Pik3cd group activates Phosphatidylinositol-3,4,5-trisphosphate.
- Phosphatidylinositol-3,4,5-trisphosphate binds Plcg1/Plcg2.
- Phosphatidylinositol-3,4,5-trisphosphate activates Pld2/Pld1 and Akt3/Akt2/Akt1.
- Phosphatidylinositol-3,4,5-trisphosphate indirectly activates Myo10.
- Akt3/Akt2/Akt1 activates Rps6kb2/Rps6kb1.
- Plcg1/Plcg2 activates D-myo-Inositol 1,4,5-trisphosphate and Diacylglycerol.
- Diacylglycerol activates Prkcd/Prkce.
- Prkcd/Prkce inhibits Marcks by phosphorylation.
- Prkcd/Prkce activates Raf1 and Pla2g6.
- Raf1 activates Map2k1 by phosphorylation.
- Map2k1 activates Mapk3/Mapk1 by phosphorylation.
- Mapk3/Mapk1 activates Pla2g4a group (Pla2g4a, Pla2g4c, Pla2g4b, Pla2g4f, Pla2g4d, Pla2g4e).
- Pla2g4a group activates Arachidonate.
- Pla2g6 activates Arachidonate.
- Pld2/Pld1 activates Sphk2/Sphk1.
- Pld2/Pld1 activates Phosphatidate.
- Phosphatidate activates Pip5k1b group (Pip5k1b, Pip5k1c, Pip5k1a, 124985152 [PIP5K]) and Plpp2/Plpp3/Plpp1.
- Plpp2/Plpp3/Plpp1 activates Diacylglycerol.
- Pip5k1b group activates 1-Phosphatidyl-D-myo-inositol 4,5-bisphosphate.
- 1-Phosphatidyl-D-myo-inositol 4,5-bisphosphate binds Gsn/Scin (indirect effect).
- 1-Phosphatidyl-D-myo-inositol 4,5-bisphosphate activates Was.
- Was activates Actr2 group (Actr2, Actr3, Actr3b, Arpc5, Arpc5l, Arpc3, Arpc1b, Arpc1a, Arpc2, 124983982 [ARPC5], 124961941 [ARPC3], 124969465 [ARPC3], 124980015 [ARPC3], 124987969 [ARPC3]).
- Sphk2/Sphk1 activates Sphingosine 1-phosphate.
- 124993198 [FCGR3] binds Syk.
- 124993198 [FCGR3] binds Crk/Crkl (indirect effect).
- Syk activates Pik3cd group and Plcg1/Plcg2 by phosphorylation.
- Syk indirectly activates Pld2/Pld1, Arf6 and Vav2/Vav1/Vav3.
- Arf6 activates Pld2/Pld1 and Pip5k1b group.
- Vav2/Vav1/Vav3 activates Rac1/Rac2/124971456 [RAC1].
- Vav2/Vav1/Vav3 indirectly activates Cdc42/124990642 [CDC42]/124993558 [CDC42].
- Cdc42/124990642 [CDC42]/124993558 [CDC42] activates the complex of Was + Vasp/124965656 [VASP].
- Rac1/Rac2/124971456 [RAC1] activates Pip5k1b group and Pak1.
- Rac1/Rac2/124971456 [RAC1] indirectly activates Wasf1/Wasf2/Wasf3 and Arf6.
- Wasf1/Wasf2/Wasf3 activates Actr2 group.
- Pak1 activates Limk1/Limk2 by phosphorylation.
- Limk1/Limk2 inhibits Cfl1 group (Cfl1, Cfl2, 124963176 [CFL], 124983224 [CFL], 124988512 [CFL], 124992526 [CFL]) by phosphorylation.
- Crk/Crkl activates Dock1 by binding.
- Dock1 activates Rac1/Rac2/124971456 [RAC1].
- Fcgr2a binds Syk.
- Fcgr2a binds Crk/Crkl (indirect effect).
- Fcgr1a binds Syk.
- Fcgr1a binds Crk/Crkl (indirect effect).
- 124993135 [FCGR2B]/124993151 [FCGR2B] binds Inpp5d/Inppl1.
- Lat binds Pik3cd group.
- 124974743 [IGH] activates Fcgr1a, Fcgr2a and 124993198 [FCGR3] by binding.
- Calcium cation activates Prkca/Prkcb/Prkcg and Gsn/Scin.
- Prkca/Prkcb/Prkcg activates Pla2g6 and Ncf1.
- Asap3/Asap2/Asap1 activates Arf6.

## Genes
- Pip5k1b (124964293): phosphatidylinositol 4-phosphate 5-kinase type-1 beta [K00889; EC 2.7.1.68]
- Pip5k1c (124968452): phosphatidylinositol 4-phosphate 5-kinase type-1 gamma isoform X1 [K00889; EC 2.7.1.68]
- Pip5k1a (124982128): phosphatidylinositol 4-phosphate 5-kinase type-1 alpha isoform X1 [K00889; EC 2.7.1.68]
- 124985152: LOW QUALITY PROTEIN: phosphatidylinositol 4-phosphate 5-kinase type-1 alpha-like [K00889; EC 2.7.1.68]
- Pik3cd (124963509): phosphatidylinositol 4,5-bisphosphate 3-kinase catalytic subunit delta isoform isoform X1 [K00922; EC 2.7.1.153]
- Pik3cb (124993166): phosphatidylinositol 4,5-bisphosphate 3-kinase catalytic subunit beta isoform [K00922; EC 2.7.1.153]
- Pik3ca (124993330): phosphatidylinositol 4,5-bisphosphate 3-kinase catalytic subunit alpha isoform [K00922; EC 2.7.1.153]
- Plpp2 (124975377): phospholipid phosphatase 2 isoform X1 [K01080; EC 3.1.3.4, 3.1.3.113, 3.1.3.114, 3.1.3.115]
- Plpp3 (124984274): phospholipid phosphatase 3 [K01080; EC 3.1.3.4, 3.1.3.113, 3.1.3.114, 3.1.3.115]
- Plpp1 (124987057): phospholipid phosphatase 1 isoform X1 [K01080; EC 3.1.3.4, 3.1.3.113, 3.1.3.114, 3.1.3.115]
- Pld2 (124980798): phospholipase D2 isoform X1 [K01115; EC 3.1.4.4]
- Pld1 (124992927): phospholipase D1 isoform X1 [K01115; EC 3.1.4.4]
- Plcg1 (124977089): 1-phosphatidylinositol 4,5-bisphosphate phosphodiesterase gamma-1 [K01116; EC 3.1.4.11]
- Pik3r2 (124968815): phosphatidylinositol 3-kinase regulatory subunit beta [K02649]
- Pik3r1 (124986648): phosphatidylinositol 3-kinase regulatory subunit alpha isoform X1 [K02649]
- Prkca (124979014): protein kinase C alpha type isoform X1 [K02677; EC 2.7.11.13]
- Inpp5d (124980338): phosphatidylinositol 3,4,5-trisphosphate 5-phosphatase 1 [K03084; EC 3.1.3.86]
- Raf1 (124971006): RAF proto-oncogene serine/threonine-protein kinase isoform X1 [K04366; EC 2.7.11.1]
- Map2k1 (124977990): dual specificity mitogen-activated protein kinase kinase 1 [K04368; EC 2.7.12.2]
- Mapk3 (124970294): mitogen-activated protein kinase 3 [K04371; EC 2.7.11.24]
- Mapk1 (124990635): LOW QUALITY PROTEIN: mitogen-activated protein kinase 1-like [K04371; EC 2.7.11.24]
- Rac1 (124970154): ras-related C3 botulinum toxin substrate 1 isoform X1 [K04392]
- 124971456: ras-related C3 botulinum toxin substrate 1-like [K04392]
- Cdc42 (124980858): cell division control protein 42 homolog isoform X1 [K04393]
- 124990642: cell division control protein 42 homolog [K04393]
- 124993558: cell division control protein 42 homolog [K04393]
- Pak1 (124958584): serine/threonine-protein kinase PAK 1 [K04409; EC 2.7.11.1]
- Crk (124980118): C-crk adapter molecule crk [K04438]
- Crkl (124991190): C-crk adapter molecule crk [K04438]
- Akt3 (124962260): LOW QUALITY PROTEIN: RAC-gamma serine/threonine-protein kinase-like [K04456; EC 2.7.11.1]
- Akt2 (124966582): RAC-beta serine/threonine-protein kinase [K04456; EC 2.7.11.1]
- Akt1 (124976076): RAC-alpha serine/threonine-protein kinase [K04456; EC 2.7.11.1]
- Rps6kb2 (124958805): ribosomal protein S6 kinase beta-2 isoform X1 [K04688; EC 2.7.11.1]
- Rps6kb1 (124978930): ribosomal protein S6 kinase beta-1 isoform X1 [K04688; EC 2.7.11.1]
- Sphk2 (124966668): sphingosine kinase 2 isoform X1 [K04718; EC 2.7.1.91]
- Sphk1 (124980283): sphingosine kinase 1 isoform X1 [K04718; EC 2.7.1.91]
- Vav2 (124964423): guanine nucleotide exchange factor VAV [K05730]
- Vav1 (124969345): guanine nucleotide exchange factor VAV [K05730]
- Vav3 (124980429): guanine nucleotide exchange factor VAV [K05730]
- Limk1 (124970750): LIM domain kinase 1 isoform X1 [K05743; EC 2.7.11.1]
- Limk2 (124990701): LIM domain kinase 2 isoform X1 [K05744; EC 2.7.11.1]
- Was (124971986): wiskott-Aldrich syndrome protein [K05747]
- Wasf2 (124980718): WAS protein family, member 2 [K05748]
- Wasf1 (124987968): WAS protein family, member 1 [K05753]
- Arpc5 (124961735): actin-related protein 2/3 complex subunit 5 [K05754]
- Arpc5l (124965011): actin-related protein 2/3 complex subunit 5-like protein isoform X1 [K05754]
- 124983982: LOW QUALITY PROTEIN: actin-related protein 2/3 complex subunit 5-like [K05754]
- 124961941: actin-related protein 2/3 complex subunit 3-like [K05756]
- 124969465: actin-related protein 2/3 complex subunit 3-like [K05756]
- 124980015: actin-related protein 2/3 complex subunit 3 [K05756]
- 124987969: actin-related protein 2/3 complex subunit 3-like [K05756]
- Arpc3 (124991651): actin-related protein 2/3 complex subunit 3 [K05756]
- Arpc1b (124970003): actin-related protein 2/3 complex subunit 1B isoform X1 [K05757]
- Arpc1a (124970309): actin-related protein 2/3 complex subunit 1A [K05757]
- Arpc2 (124979685): actin-related protein 2/3 complex subunit 2 [K05758]
- Cfl1 (124959853): cofilin-1 [K05765]
- 124963176: cofilin-2-like [K05765]
- Cfl2 (124978019): cofilin-2 isoform X1 [K05765]
- 124983224: cofilin-2-like [K05765]
- 124988512: cofilin-1-like [K05765]
- 124992526: cofilin-1 [K05765]
- Gsn (124964239): gelsolin isoform X1 [K05768]
- Scin (124990956): scinderin [K05768]
- Lyn (124985502): tyrosine-protein kinase Lyn isoform X1 [K05854; EC 2.7.10.2]
- Syk (124965691): tyrosine-protein kinase SYK isoform X1 [K05855; EC 2.7.10.2]
- Plcg2 (124966613): 1-phosphatidylinositol 4,5-bisphosphate phosphodiesterase gamma-2 [K05859; EC 3.1.4.11]
- Prkcd (124968791): protein kinase C delta type isoform X1 [K06068; EC 2.7.11.13]
- Wasf3 (124985513): WAS protein family, member 3 [K06083]
- 124965656: LOW QUALITY PROTEIN: vasodilator-stimulated phosphoprotein-like [K06274]
- Vasp (124967235): vasodilator-stimulated phosphoprotein isoform X1 [K06274]
- 124993198: low affinity immunoglobulin gamma Fc region receptor III-A-like isoform X1 [K06463]
- Fcgr2a (124993167): low affinity immunoglobulin gamma Fc region receptor III-like isoform X1 [K06472]
- Ptprc (124961736): receptor-type tyrosine-protein phosphatase C-like isoform X1 [K06478; EC 3.1.3.48]
- Fcgr1a (124979108): high affinity immunoglobulin gamma Fc receptor I-like [K06498]
- 124974743: uncharacterized protein LOC124974743 [K06856]
- Lat (124970317): linker for activation of T cells family member 1 [K07362]
- Rac2 (124982630): Ras-related C3 botulinum toxin substrate 2 [K07860]
- Arf6 (124977409): ADP-ribosylation factor 6 [K07941]
- Ncf1 (124970474): neutrophil cytosol factor 1 [K08011]
- Gab2 (124960478): GRB2-associated-binding protein 2 isoform X1 [K08091]
- 124973074: GRB2-associated-binding protein 2-like [K08091]
- Hck (124977986): tyrosine-protein kinase HCK isoform X1 [K08893; EC 2.7.10.2]
- Asap3 (124961679): arf-GAP with SH3 domain, ANK repeat and PH domain-containing protein 3 isoform X1 [K12488]
- Asap2 (124963676): arf-GAP with SH3 domain, ANK repeat and PH domain-containing protein 2 isoform X1 [K12488]
- Asap1 (124982344): arf-GAP with SH3 domain, ANK repeat and PH domain-containing protein 1 isoform X1 [K12488]
- Myo10 (124986577): myosin X [K12559]
- 124993135: low affinity immunoglobulin gamma Fc region receptor II-b-like isoform X1 [K12560]
- 124993151: low affinity immunoglobulin gamma Fc region receptor II-like isoform X1 [K12560]
- Marcks (124989065): myristoylated alanine-rich C-kinase substrate [K12561]
- Bin1 (124979030): myc box-dependent-interacting protein 1 isoform X1 [K12562]
- Amph (124991694): amphiphysin isoform X1 [K12562]
- Dock1 (124984428): dedicator of cytokinesis protein 1 isoform X1 [K13708]
- Inppl1 (124959991): phosphatidylinositol 3,4,5-trisphosphate 5-phosphatase 2 isoform X1 [K15909; EC 3.1.3.86]
- Pla2g4a (124962073): cytosolic phospholipase A2 isoform X1 [K16342; EC 3.1.1.4]
- Pla2g4c (124974890): cytosolic phospholipase A2 gamma-like [K16342; EC 3.1.1.4]
- Pla2g4b (124976716): cytosolic phospholipase A2 beta [K16342; EC 3.1.1.4]
- Pla2g4f (124976990): cytosolic phospholipase A2 zeta-like isoform X1 [K16342; EC 3.1.1.4]
- Pla2g4d (124978216): cytosolic phospholipase A2 delta-like [K16342; EC 3.1.1.4]
- Pla2g4e (124978217): cytosolic phospholipase A2 epsilon-like [K16342; EC 3.1.1.4]
- Pla2g6 (124982638): 85/88 kDa calcium-independent phospholipase A2 isoform X1 [K16343; EC 3.1.1.4]
- Actr2 (124963311): actin-related protein 2 isoform X1 [K17260]
- Prkce (124962983): protein kinase C epsilon type isoform X1 [K18050; EC 2.7.11.13]
- Actr3 (124979901): actin-related protein 3 [K18584]
- Actr3b (124991594): LOW QUALITY PROTEIN: actin-related protein 3B-like [K18584]
- Prkcb (124970211): LOW QUALITY PROTEIN: protein kinase C beta type-like [K19662; EC 2.7.11.13]
- Prkcg (124967611): protein kinase C gamma type [K19663; EC 2.7.11.13]
- Dnm2 (124969213): dynamin-2 isoform X1 [K23484; EC 3.6.5.5]
